FMN biosynthesis in Nocardioides albus

Class: Cofactor biosynthesis. Proteins placed by automatic annotation (unreviewed entries).

Sub-pathway: FMN from riboflavin (ATP route)
Step 1 of 1: riboflavin kinase (EC 2.7.1.26); FAD synthase (EC 2.7.7.2). Genes: FHS12_002430 (A0A7W5F8Q7)
  riboflavin + ATP = FMN + ADP + H(+) [RHEA:14357]
  FMN + ATP + H(+) = FAD + diphosphate [RHEA:17237]
